Organism: Methylococcus capsulatus
Category: Metabolite Pathway / Metabolic
Propagated by homology from SMP0000807

## Summary
Fructose metabolism begins with the transport of beta-D-glucose 6-phosphate through a glucose PTS permease. This compound is isomerized by a glucose-6-phosphate isomerase resulting in fructose 6-phosphate. This compound can be phosphorylated by two different enzymes: a pyridoxal phosphatase/fructose 1,6-bisphosphatase or an ATP-driven 6-phosphofructokinase-1, resulting in fructose 1,6-biphosphate. This compound can either react with a fructose bisphosphate aldolase class 1 resulting in D-glyceraldehyde 3-phosphate and dihydroxyacetone phosphate or through a fructose biphosphate aldolase class 2 resulting in D-glyceraldehyde 3-phosphate. This compound can then either react in a reversible triosephosphate isomerase resulting in dihydroxyacetone phosphate or react with a phosphate through an NAD-dependent glyceraldehyde 3-phosphate dehydrogenase resulting in glyceric acid 1,3-biphosphate. This compound is dephosphorylated by a phosphoglycerate kinase resulting in 3-phosphoglyceric acid. This compound, in turn, can either react with a 2,3-bisphosphoglycerate-independent phosphoglycerate mutase or a 2,3-bisphosphoglycerate-independent phosphoglycerate mutase resulting in 2-phospho-D-glyceric acid. This compound interacts with an enolase resulting in a phosphoenolpyruvic acid and water. Phosphoenolpyruvic acid can react either through an AMP-driven phosphoenoylpyruvate synthase or an ADP-driven pyruvate kinase protein complex resulting in pyruvic acid. The pyruvic acid reacts with CoA through an NAD-driven pyruvate dehydrogenase complex resulting in carbon dioxide and an acetyl-CoA which gets incorporated into the TCA cycle pathway.

## Reactions among these elements
1. 3-Phosphoglyceric acid => 2-Phospho-D-glyceric acid; enzyme: 2,3-bisphosphoglycerate-independent phosphoglycerate mutase, phosphoglycerate mutase
2. 2-Phospho-D-glyceric acid => Phosphoenolpyruvic acid + Water; enzyme: enolase
3. Phosphoenolpyruvic acid + Adenosine diphosphate + Hydrogen Ion => Adenosine triphosphate + Pyruvic acid; enzyme: pyruvate kinase, Pyruvate kinase
4. NAD + Coenzyme A + Pyruvic acid => Acetyl-CoA + Carbon dioxide + NADH
5. Dihydroxyacetone phosphate <=> D-Glyceraldehyde 3-phosphate; enzyme: Triosephosphate isomerase, triosephosphate isomerase
6. D-Glyceraldehyde 3-phosphate + NAD => Glyceric acid 1,3-biphosphate + Phosphate + NADH; enzyme: Glyceraldehyde-3-phosphate dehydrogenase

## Proteins
Phosphoglycerate mutase; Enolase; Pyruvate kinase; Triosephosphate isomerase; Pyrroline-5-carboxylate reductase; Acetyltransferase component of pyruvate dehydrogenase complex; 2,3-bisphosphoglycerate-independent phosphoglycerate mutase; Methyltransferase domain protein; Aldolase; Thiazole synthase; Glyceraldehyde-3-phosphate dehydrogenase; Transporter; 1-deoxy-D-xylulose-5-phosphate synthase; Membrane protein

## Genes in the diagram
pfp, alsS, eno, pykA, tpiA, proC, MCNOR_1601, gpmA, ppdK, fba, thiG, yggS, MCNOR_0687, gapA, sucA, dxs, MCNOR_3041, cspE, MCNOR_1625

## Compounds and other labels in the diagram
(S)-Succinyldihydrolipoamide; 2-Phospho-D-glyceric acid; 3-Phosphoglyceric acid; Acetyl-CoA; Adenosine diphosphate; Adenosine monophosphate; Adenosine triphosphate; Carbohydrate; Carbon dioxide; Coenzyme A; D-Glyceraldehyde 3-phosphate; Dihydrolipoamide; Dihydroxyacetone phosphate; Fructose 1,6-bisphosphate; Fructose 6-phosphate; Glyceric acid 1,3-biphosphate; Hydrogen Ion; Lipoamide; Lipopolysaccharide; Mannitol; Mannitol 1-phosphate; NAD; NADH; Phosphate; Phosphoenolpyruvic acid; Protein; Pyridoxal; Pyruvic acid; Rhamnose; S-Acetyldihydrolipoamide; Succinyl-CoA; Water; β-D-Glucose 6-phosphate

Pathway: Glycolysis and Pyruvate Dehydrogenase (SMP0490520)